Ligand: POMC
Organism: Callithrix jacchus

Receptors in cell-cell communication lists:
- MC1R (Melanocyte-stimulating hormone receptor): listed by ConnectomeDB2025; inferred from the human pair; PMID 10942578, 11041375, 1516719, 7774675
- MC3R: listed by ConnectomeDB2025; inferred from the human pair; PMID 10358030, 10493100, 7774675
- MC4R: listed by ConnectomeDB2025; inferred from the human pair; PMID 10493100, 11101306, 12165561, 8884876
- OPRD1: listed by ConnectomeDB2025; inferred from the human pair; PMID 23800967
- OPRK1: listed by ConnectomeDB2025; inferred from the human pair; PMID 8624732
- OPRM1: listed by ConnectomeDB2025; inferred from the human pair; PMID 39009835